Organism: Candidatus Kuenenia stuttgartensis. Proteins placed by automatic annotation (unreviewed entries).

Sub-pathway: beta-alanine from L-aspartate
Step 1 of 1: aspartate 1-decarboxylase (EC 4.1.1.11). Genes: panD (KSMBR1_3042, Q1Q7I9)
  L-aspartate + H(+) = beta-alanine + CO2 [RHEA:19497]

Sub-pathway: (R)-pantothenate from (R)-pantoate and beta-alanine
Step 1 of 1: pantoate--beta-alanine ligase (AMP-forming) (EC 6.3.2.1). Genes: panC (KSMBR1_0002, A0A2C9C9R8)
  (R)-pantoate + beta-alanine + ATP = (R)-pantothenate + AMP + diphosphate + H(+) [RHEA:10912]

Pathway: (R)-pantothenate biosynthesis (cofactor biosynthesis) in Candidatus Kuenenia stuttgartensis.
